Reactions with no subsystem in Campylobacter concisus UNSWCD
Subsystem of AGORA2 Campylobacter concisus UNSWCD, a genome-scale metabolic model of Campylobacter concisus UNSWCD, version 2.01. It holds 24 reactions and 10 genes.

reaction | equation | compartment | EC | gene rule | PMID
ATP synthase (four protons for one ATP), periplasmatic | ADP [cytosol] + 4 H+ [periplasm] + phosphate [cytosol] => ATP [cytosol] + H2O [cytosol] + 3 H+ [cytosol] | several | - | - | -
cytochrome-c oxidase (2 protons) | 2 Ferrocytochrome C + 2 H+ + 0.5 O2 => 2 Ferricytochrome c + H2O | cytosol | 1.9.3.1 | UNSWCD_RS00060 or UNSWCD_RS00065 or UNSWCD_RS00070 or UNSWCD_RS00075 or WP_002939519.1 | -
cytochrome oxidase bd (ubiquinol-8: 2 protons), periplasmatic | 2 H+ [cytosol] + 0.5 O2 [cytosol] + Ubiquinol-8 [cytosol] => H2O [cytosol] + 2 H+ [periplasm] + Ubiquinone-8 [cytosol] | several | - | - | -
Fe2 NAD oxidoreductase | 2 Fe2+ + H+ + NAD+ <=> 2 Fe3+ + NADH | cytosol | - | UNSWCD_RS05180 | -
bio1 | 0.0030965 10-Formyltetrahydrofolate + 0.0030965 2-Demethylmenaquinone 8 + 0.0030965 5-Methyltetrahydrofolate + 0.0030965 acyl carrier protein + 0.025011 Peptidoglycan polymer (n subunits) + 0.0030965 Adenosylcobalamin + 0.42793 L-alanine + 0.0030965 S-Adenosyl-L-methionine + 0.2467 L-arginine + 0.20083 L-asparagine + 0.20083 L-aspartate + 40.1102 ATP + 0.0030965 calcium(2+) + 0.0030965 Chloride + 0.010648 cardiolipin (tetraoctadecanoyl, n-C18:0) + 0.010648 cardiolipin (14-methyl-hexadecanoyl, anteiso-C17) + 0.010648 cardiolipin (15-methyl-hexadecanoyl, iso-C17) + 0.0030965 CoA + 0.0030965 Co2+ + 0.025011 core oligosaccharide lipid A + 0.084104 CTP + 0.0030965 Cu2+ + 0.076147 L-cysteine + 0.019291 dATP + 0.012754 dCTP + 0.012754 dGTP + DNA replication + 0.02504 dTDP-L-rhamnose + 0.019291 dTTP + 0.0030965 FAD + 0.0030965 Fe2+ + 0.0030965 Fe3+ + 0.21909 L-glutamine + 0.21909 L-glutamate + 0.50987 Glycine + 0.0030965 Reduced glutathione + 0.13541 GTP + 35.5403 H2O + 0.079264 L-histidine + 0.2418 L-isoleucine + 0.0030965 potassium + 0.02504 KDO(2)-lipid IV(A) with laurate + 0.37539 L-leucine + 0.28544 L-lysine + 0.1278 L-methionine + 0.0030965 magnesium + 0.0030965 Mn2+ + 0.0030965 Menaquinone 8 + 0.0030965 NAD+ + 0.0030965 NADP+ + 0.010648 phosphatidylethanolamine (dioctadecanoyl, n-C18:0) + 0.010648 Phosphatidylethanolamine (14-methyl-hexadecanoyl, anteiso-C17) + 0.010648 Phosphatidylethanolamine (15-methyl-hexadecanoyl, iso-C17) + 0.010648 Phosphatidylglycerol (dioctadecanoyl, n-C18:0) + 0.010648 Phosphatidylglycerol (14-methyl-hexadecanoyl, anteiso-C17) + 0.010648 Phosphatidylglycerol (15-methyl-hexadecanoyl, iso-C17) + 0.15452 L-phenylalanine + 0.0030965 Protoheme + 0.18435 L-proline + Protein biosynthesis + 0.0030965 Putrescine + 0.0030965 Pyridoxal 5-phosphate + 0.0030965 Ubiquinone-8 + 0.0030965 Riboflavin + RNA transcription + 0.17946 L-serine + 0.0030965 Siroheme + 0.0030965 sulfate + 0.0030965 Spermidine + 0.0030965 5,6,7,8-Tetrahydrofolate + 0.0030965 Thiamine diphosphate + 0.21107 L-threonine + 0.047202 L-tryptophan + 0.12068 L-tyrosine + 0.025011 Undecaprenyl diphosphate + 0.090832 UTP + 0.35223 L-valine + 0.0030965 Zinc => 0.025011 Peptidoglycan polymer (n-1 subunits) + 40 ADP + 0.0030965 apoprotein + Produced biomass + 0.0030965 Cobinamide + 0.0030965 5,6-Dimethylbenzimidazole + 40 H+ + 39.9969 phosphate + 0.48461 Diphosphate | cytosol | - | - | -
flavin reductase (NAD) | H+ + NADH + Riboflavin => NAD+ + Reduced riboflavin | cytosol | 1.5.1.36, 1.5.1.41 | UNSWCD_RS02445 | -
hydrogenase (ubiquinone-8: 2 protons), periplasmatic | Hydrogen [cytosol] + 2 H+ [cytosol] + Ubiquinone-8 [cytosol] => 2 H+ [periplasm] + Ubiquinol-8 [cytosol] | several | - | - | -
NADH dehydrogenase (ubiquinone-8 ) | H+ + NADH + Ubiquinone-8 => NAD+ + Ubiquinol-8 | cytosol | 1.6.5.3 | WP_002939304.1 | -
NADH dehydrogenase (ubiquinone-8 & 3.5 protons), periplasmatic | 4.5 H+ [cytosol] + NADH [cytosol] + Ubiquinone-8 [cytosol] => 3.5 H+ [periplasm] + NAD+ [cytosol] + Ubiquinol-8 [cytosol] | several | - | - | -
Respiratory nitrate reductase, periplasmic (Ubiquinol), periplasmatic | Nitrate [periplasm] + Ubiquinol-8 [cytosol] => H2O [periplasm] + Nitrite [periplasm] + Ubiquinone-8 [cytosol] | several | - | - | -
sn-glycerol 3-phosphate:quinone oxidoreductase | Glycerol 3-phosphate + Chinone <=> Dihydroxyacetone phosphate + Hydroquinone | cytosol | - | WP_002942289.1 | -
Cytochrome oxidase, proton pump (Menaquinol), periplasmatic | 4 H+ [cytosol] + Menaquinol 8 [cytosol] + 0.5 O2 [cytosol] => H2O [cytosol] + 4 H+ [periplasm] + Menaquinone 8 [cytosol] | several | - | - | -
NADH dehydrogenase (menaquinone-8 & 0 protons) | H+ + Menaquinone 8 + NADH => Menaquinol 8 + NAD+ | cytosol | 1.6.5.3 | WP_002939304.1 | -
cytochrome oxidase bd (menaquinol-8: 2 protons), periplasmatic | 2 H+ [cytosol] + Menaquinol 8 [cytosol] + 0.5 O2 [cytosol] => H2O [cytosol] + 2 H+ [periplasm] + Menaquinone 8 [cytosol] | several | - | - | -
Dimethyl sulfoxide reductase (Menaquinol 8) | Dimethyl sulfoxide + Menaquinol 8 => Dimethyl sulfide + H2O + Menaquinone 8 | cytosol | 1.8.5.3 | unknown genes and UNSWCD_RS05395 | -
Dimethyl sulfoxide reductase (Menaquinol), periplasmatic | Dimethyl sulfoxide [periplasm] + Menaquinol 8 [cytosol] => Dimethyl sulfide [periplasm] + H2O [periplasm] + Menaquinone 8 [cytosol] | several | - | - | -
Respiratory nitrate reductase, periplasmic (Menaquinol), periplasmatic | Menaquinol 8 [cytosol] + Nitrate [periplasm] => H2O [periplasm] + Menaquinone 8 [cytosol] + Nitrite [periplasm] | several | - | - | -
Trimethylamine N-oxide reductase (menaquinol 8) | H+ + Menaquinol 8 + Trimethylamine N-oxide => H2O + Menaquinone 8 + trimethylamine | cytosol | 1.6.6.9 | unknown genes and UNSWCD_RS05395 | -
Trimethylamine N-oxide reductase menaquinol 8 (extracellular) irreversible, periplasmatic | H+ [periplasm] + Menaquinol 8 [cytosol] + Trimethylamine N-oxide [periplasm] => H2O [periplasm] + Menaquinone 8 [cytosol] + trimethylamine [periplasm] | several | - | - | -
Trimethylamine N-oxide reductase demethylmenaquinol 8 (extracellular), periplasmatic | 2-Demethylmenaquinol 8 [cytosol] + H+ [periplasm] + Trimethylamine N-oxide [periplasm] <=> 2-Demethylmenaquinone 8 [cytosol] + H2O [periplasm] + trimethylamine [periplasm] | several | - | - | -
NADH dehydrogenase (demethylmenaquinone-8 & 0 protons) | 2-Demethylmenaquinone 8 + H+ + NADH => 2-Demethylmenaquinol 8 + NAD+ | cytosol | 1.6.5.3 | WP_002939304.1 | -
Dimethyl sulfoxide reductase (Demethylmenaquinol 8) | 2-Demethylmenaquinol 8 + Dimethyl sulfoxide => 2-Demethylmenaquinone 8 + Dimethyl sulfide + H2O | cytosol | 1.8.5.3 | unknown gene and UNSWCD_RS05395 and unknown gene | -
Dimethyl sulfoxide reductase (2-demethylmenaquinone), periplasmatic | 2-Demethylmenaquinol 8 [cytosol] + Dimethyl sulfoxide [periplasm] => 2-Demethylmenaquinone 8 [cytosol] + Dimethyl sulfide [periplasm] + H2O [periplasm] | several | - | - | -
Trimethylamine N-oxide reductase (demethylmenaquinol 8) | 2-Demethylmenaquinol 8 + H+ + Trimethylamine N-oxide => 2-Demethylmenaquinone 8 + H2O + trimethylamine | cytosol | 1.6.6.9 | UNSWCD_RS05395 and unknown genes | -

Genes: UNSWCD_RS00060, UNSWCD_RS00065, UNSWCD_RS00070, UNSWCD_RS00075, WP_002939519.1, UNSWCD_RS05395, UNSWCD_RS05180, UNSWCD_RS02445, WP_002939304.1, WP_002942289.1